MapMan bin: Protein modification > acetylation > NatB N-terminal acetylase complex
Species: Ananas comosus
Database: MapMan bin assignment (PLAZA 5.0)
Identifier: 18.2.2
Parent bin: Protein modification > acetylation
Child terms with annotated genes: Protein modification > acetylation > NatB N-terminal acetylase complex > auxiliary component NAA25 (1)

Protein modification > acetylation > NatB N-terminal acetylase complex > auxiliary component NAA25 (1):
Aco018692
